# Salivary secretion - Prionailurus viverrinus (fishing cat)
KEGG pathway pviv04970
Organism: Prionailurus viverrinus (fishing cat) (Eukaryotes > Animals > Mammals > Carnivora)
Genes are placed on KEGG's reference pathway by orthology. The organism may not use every step.
Class: Organismal Systems > Digestive system

[Interactions and regulation (reference wiring, genes placed by orthology)]
  L-Noradrenaline activates ADRB1/ADRB2/ADRB3 and ADRA1A/ADRA1B/ADRA1D.
  ADRB1/ADRB2/ADRB3 activates GNAS/125161530 [GNAS].
  GNAS/125161530 [GNAS] activates ADCY1 group (ADCY1, ADCY2, ADCY3, ADCY4, ADCY5, ADCY6, ADCY7, ADCY8, ADCY9).
  ADCY1 group activates 3',5'-Cyclic AMP.
  3',5'-Cyclic AMP activates PRKACA/PRKACB.
  ADRA1A/ADRA1B/ADRA1D activates GNAQ.
  GNAQ activates PLCB4 group (PLCB4, PLCB1, PLCB2, PLCB3).
  PLCB4 group activates Diacylglycerol and D-myo-Inositol 1,4,5-trisphosphate.
  Diacylglycerol activates PRKCA/PRKCB/PRKCG.
  D-myo-Inositol 1,4,5-trisphosphate activates ITPR1/ITPR2/ITPR3.
  Acetylcholine activates CHRM3.
  CHRM3 activates GNAQ.
  Calcium cation activates CALM3 group (CALM3, CALM2, CALM1, CALML4, CALML6, 125170921 [CALM], 125171182 [CALM]).
  Calcium cation acts indirectly on KCNN4, KCNMA1, BEST2 and AQP5.
  CALM3 group activates NOS1.
  NOS1 activates Nitric oxide.
  Nitric oxide activates GUCY1A1 group (GUCY1A1, GUCY1A2, GUCY1B1, 125163498 [GUCY1B]).
  GUCY1A1 group activates 3',5'-Cyclic GMP.
  3',5'-Cyclic GMP activates PRKG1/PRKG2.
  PRKG1/PRKG2 activates CD38/BST1.
  CD38/BST1 activates Cyclic ADP-ribose.
  Cyclic ADP-ribose activates RYR3.
  AQP5 changes state to AQP5.

[Genes]
  AMY2B (125172046): alpha-amylase [K01176; EC 3.2.1.1]
  CD38 (125164260): ADP-ribosyl cyclase 1 [K01242; EC 3.2.2.6, 2.4.99.20]
  FXYD2 (125176144): sodium/potassium-transporting ATPase subunit gamma isoform X1 [K01538]
  ATP1A3 (125153682): sodium/potassium-transporting ATPase subunit alpha-3 [K01539; EC 7.2.2.13]
  125155526: sodium/potassium-transporting ATPase subunit alpha-2 [K01539; EC 7.2.2.13]
  ATP1A4 (125155609): sodium/potassium-transporting ATPase subunit alpha-4 isoform X1 [K01539; EC 7.2.2.13]
  ATP1A1 (125172328): sodium/potassium-transporting ATPase subunit alpha-1 isoform X1 [K01539; EC 7.2.2.13]
  ATP1B2 (125151406): sodium/potassium-transporting ATPase subunit beta-2 [K01540]
  ATP1B1 (125154991): sodium/potassium-transporting ATPase subunit beta-1 [K01540]
  ATP1B4 (125157437): protein ATP1B4 isoform X1 [K01540]
  ATP1B3 (125175119): sodium/potassium-transporting ATPase subunit beta-3 [K01540]
  CALM3 (125153015): calmodulin-3 [K02183]
  CALM2 (125162422): calmodulin-2 [K02183]
  CALM1 (125168195): calmodulin-1 [K02183]
  CALML4 (125168883): LOW QUALITY PROTEIN: calmodulin-like protein 4 [K02183]
  125170921: calmodulin-like [K02183]
  125171182: calmodulin-like protein 3 [K02183]
  CALML6 (125174053): LOW QUALITY PROTEIN: calmodulin-like protein 6 [K02183]
  PRKCA (125151135): protein kinase C alpha type [K02677; EC 2.7.11.13]
  CHRM3 (125147523): muscarinic acetylcholine receptor M3 [K04131]
  ADRA1A (125164474): adrenergic receptor alpha-1A [K04135]
  ADRA1B (125170081): adrenergic receptor alpha-1B [K04136]
  ADRA1D (125162593): adrenergic receptor alpha-1D [K04137]
  ADRB1 (125147928): beta-1 adrenergic receptor [K04141]
  ADRB2 (125177252): beta-2 adrenergic receptor [K04142]
  ADRB3 (125164488): adrenergic receptor beta-3 [K04143]
  PRKACA (125160305): cAMP-dependent protein kinase catalytic subunit alpha isoform X1 [K04345; EC 2.7.11.11]
  PRKACB (125172461): cAMP-dependent protein kinase catalytic subunit beta isoform X1 [K04345; EC 2.7.11.11]
  125161530: neuroendocrine secretory protein 55 [K04632]
  GNAS (125161813): guanine nucleotide-binding protein G(s) subunit alpha isoforms XLas isoform X1 [K04632]
  GNAQ (125150317): guanine nucleotide-binding protein G(q) subunit alpha [K04634]
  KCNMA1 (125147913): potassium large conductance calcium-activated channel subfamily M alpha member 1 [K04936]
  KCNN4 (125152667): potassium intermediate/small conductance calcium-activated channel subfamily N member 4 [K04945]
  ITPR1 (125160881): inositol 1,4,5-triphosphate receptor type 1 [K04958]
  ITPR2 (125169550): inositol 1,4,5-triphosphate receptor type 2 [K04959]
  ITPR3 (125165400): inositol 1,4,5-triphosphate receptor type 3 [K04960]
  RYR3 (125168240): ryanodine receptor 3 [K04963]
  TRPV6 (125160610): transient receptor potential cation channel subfamily V member 6 [K04975]
  SLC9A1 (125173276): sodium/hydrogen exchanger 1 [K05742]
  ATP2B2 (125150942): plasma membrane calcium-transporting ATPase 2 isoform X1 [K05850; EC 7.2.2.10]
  ATP2B4 (125155174): plasma membrane calcium-transporting ATPase 4 isoform X1 [K05850; EC 7.2.2.10]
  ATP2B3 (125159311): plasma membrane calcium-transporting ATPase 3 isoform X1 [K05850; EC 7.2.2.10]
  ATP2B1 (125169923): plasma membrane calcium-transporting ATPase 1 isoform X1 [K05850; EC 7.2.2.10]
  PLCB4 (125162218): 1-phosphatidylinositol 4,5-bisphosphate phosphodiesterase beta-4 isoform X1 [K05858; EC 3.1.4.11]
  PLCB1 (125162435): 1-phosphatidylinositol 4,5-bisphosphate phosphodiesterase beta-1 isoform X1 [K05858; EC 3.1.4.11]
  PLCB2 (125167322): 1-phosphatidylinositol 4,5-bisphosphate phosphodiesterase beta-2 isoform X1 [K05858; EC 3.1.4.11]
  PLCB3 (125177240): 1-phosphatidylinositol 4,5-bisphosphate phosphodiesterase beta-3 isoform X1 [K05858; EC 3.1.4.11]
  PRKG1 (125147777): cGMP-dependent protein kinase 1 isoform X1 [K07376; EC 2.7.11.12]
  ADCY1 (125160918): adenylate cyclase type 1 [K08041; EC 4.6.1.1]
  ADCY2 (125170902): adenylate cyclase type 2 isoform X1 [K08042; EC 4.6.1.1]
  ADCY3 (125162135): adenylate cyclase type 3 isoform X1 [K08043; EC 4.6.1.1]
  ADCY4 (125167442): adenylate cyclase type 4 isoform X1 [K08044; EC 4.6.1.1]
  ADCY5 (125174584): adenylate cyclase type 5 [K08045; EC 4.6.1.1]
  ADCY6 (125171196): adenylate cyclase type 6 isoform X1 [K08046; EC 4.6.1.1]
  ADCY7 (125153013): adenylate cyclase type 7 isoform X1 [K08047; EC 4.6.1.1]
  ADCY8 (125156381): adenylate cyclase type 8 [K08048; EC 4.6.1.1]
  ADCY9 (125154541): adenylate cyclase type 9 [K08049; EC 4.6.1.1]
  AQP5 (125171228): aquaporin-5 [K09867]
  SLC12A2 (125160686): solute carrier family 12 member 2 [K10951]
  GUCY1A1 (125163592): guanylate cyclase soluble subunit alpha-1 [K12318; EC 4.6.1.2]
  GUCY1A2 (125176484): guanylate cyclase soluble subunit alpha-2 isoform X1 [K12318; EC 4.6.1.2]
  125163498: guanylate cyclase soluble subunit beta-2-like [K12319; EC 4.6.1.2]
  GUCY1B1 (125164077): guanylate cyclase soluble subunit beta-1 [K12319; EC 4.6.1.2]
  LPO (125151211): lactoperoxidase [K12550; EC 1.11.1.7]
  NOS1 (125149674): nitric-oxide synthase, brain [K13240; EC 1.14.13.39]
  SLC4A2 (125159279): anion exchange protein 2 isoform X1 [K13855]
  BEST2 (125160389): bestrophin-2 [K13879]
  125157556: cystatin-C-like [K13899]
  125162844: cystatin-C-like [K13899]
  125162992: cystatin-C-like [K13899]
  MUC5B (125146619): mucin-5 [K13908]
  125146620: mucin-5 [K13908]
  DMBT1 (125147628): deleted in malignant brain tumors 1 protein [K13912]
  125147629: deleted in malignant brain tumors 1 protein [K13912]
  LYZ (125169439): lysozyme C [K13915; EC 3.2.1.17]
  125169478: lysozyme C, milk isozyme [K13915; EC 3.2.1.17]
  CAMP (125160266): cathelicidin antimicrobial peptide [K13916]
  BST1 (125164330): ADP-ribosyl cyclase 2 [K18152; EC 3.2.2.6, 2.4.99.20]
  PRKG2 (125163996): cGMP-dependent protein kinase 2 isoform X1 [K19477; EC 2.7.11.12]
  PRKCB (125154310): protein kinase C beta type isoform X1 [K19662; EC 2.7.11.13]
  PRKCG (125153700): protein kinase C gamma type isoform X1 [K19663; EC 2.7.11.13]
